Clusters of the STRING functional association network
Organism: Papaver somniferum

Domain of unknown function DUF4187, and CASP-like protein 5: C5167_000079, C5167_002152, C5167_001555, C5167_045927, C5167_047076, C5167_046993
Mixed, incl. bis(5-adenosyl)-triphosphatase activity, and RNA folding: C5167_019213, C5167_013353, C5167_025226, C5167_035534, C5167_002198
Mixed, incl. Phosphoribulokinase/uridine kinase, and Glycogen synthase kinase 3, catalytic domain: C5167_036812, C5167_037822, C5167_038944, C5167_038963, C5167_038826, C5167_018883, C5167_019435, C5167_018962, C5167_020082, C5167_020081, C5167_012020, C5167_014934, C5167_013970, C5167_004738, C5167_004759, C5167_005483, C5167_005697, C5167_006180, C5167_006605, C5167_006486, C5167_022825, C5167_022407, C5167_023413, C5167_024410, C5167_023404, C5167_008670, C5167_009628, C5167_032105, C5167_032527, C5167_033459, C5167_033645, C5167_035325, C5167_048405, C5167_049556, C5167_049702, C5167_050241, C5167_001761, C5167_051187, C5167_001157, C5167_002602, C5167_002791, C5167_044249, C5167_046811, C5167_046866
Mixed, incl. Phosphoribulokinase/uridine kinase, and Glycogen synthase kinase 3, catalytic domain: C5167_036812, C5167_037822, C5167_038944, C5167_038963, C5167_038826, C5167_018883, C5167_018962, C5167_012020, C5167_014934, C5167_013970, C5167_004738, C5167_004759, C5167_005483, C5167_005697, C5167_006180, C5167_006605, C5167_006486, C5167_022825, C5167_022407, C5167_023413, C5167_024410, C5167_023404, C5167_009628, C5167_032105, C5167_032527, C5167_033459, C5167_033645, C5167_035325, C5167_048405, C5167_049556, C5167_049702, C5167_050241, C5167_001761, C5167_001157, C5167_002602, C5167_002791, C5167_046811, C5167_046866
Mixed, incl. Phosphoribulokinase/uridine kinase, and Glycogen synthase kinase 3, catalytic domain: C5167_037822, C5167_038944, C5167_038963, C5167_038826, C5167_018883, C5167_018962, C5167_012020, C5167_014934, C5167_004738, C5167_005483, C5167_005697, C5167_006180, C5167_006605, C5167_022825, C5167_022407, C5167_023413, C5167_024410, C5167_023404, C5167_009628, C5167_032527, C5167_033459, C5167_033645, C5167_035325, C5167_048405, C5167_049556, C5167_050241, C5167_001761, C5167_001157, C5167_002602, C5167_002791, C5167_046811, C5167_046866
UMP salvage, and CYTH domain: C5167_037822, C5167_038944, C5167_014934, C5167_005697, C5167_006180, C5167_006605, C5167_022825, C5167_022407, C5167_023413, C5167_023404, C5167_009628, C5167_050241, C5167_001761, C5167_001157, C5167_046811
UMP salvage, and CYTH domain: C5167_005697, C5167_006605, C5167_022825, C5167_022407, C5167_001761, C5167_001157, C5167_046811
UBA-like domain DUF1421, and Uridine kinase-like: C5167_037822, C5167_038944, C5167_006180, C5167_023404, C5167_050241
Mixed, incl. Beta-catenin binding, and GBF-interacting protein 1: C5167_038963, C5167_018883, C5167_018962, C5167_012020, C5167_033459, C5167_033645, C5167_035325, C5167_048405, C5167_049556, C5167_002602, C5167_002791, C5167_046866
Beta-catenin binding, and GBF-interacting protein 1: C5167_038963, C5167_018962, C5167_012020, C5167_035325, C5167_002602, C5167_046866
Glycogen synthase kinase 3, catalytic domain, and 3-hexulose-6-phosphate isomerase: C5167_036812, C5167_013970, C5167_004759, C5167_032105, C5167_049702
Photorespiration, and Phosphoribulokinase: C5167_040790, C5167_040791, C5167_017110, C5167_040789, C5167_012948, C5167_015281, C5167_032704, C5167_034276, C5167_012889, C5167_048911, C5167_049487, C5167_048629, C5167_042533
Photorespiration: C5167_040790, C5167_015281, C5167_034276, C5167_048911, C5167_048629
Notch signaling pathway, and Alpha-L-arabinofuranosidase B, arabinose-binding domain superfamily: C5167_038312, C5167_040518, C5167_019574, C5167_018829, C5167_013102, C5167_004366, C5167_007166, C5167_021808, C5167_021799, C5167_024358, C5167_024909, C5167_008706, C5167_032986, C5167_033377, C5167_048028, C5167_049973, C5167_050343, C5167_001550, C5167_043149, C5167_045893, C5167_045817
Notch signaling pathway, and Bax inhibitor 1, conserved site: C5167_038312, C5167_040518, C5167_019574, C5167_018829, C5167_013102, C5167_007166, C5167_021808, C5167_021799, C5167_024358, C5167_024909, C5167_008706, C5167_032986, C5167_033377, C5167_049973, C5167_050343, C5167_045817
Notch signaling pathway: C5167_038312, C5167_040518, C5167_013102, C5167_024358, C5167_024909, C5167_008706, C5167_033377, C5167_050343
Eukaryotic Translation Elongation, and Elongation factor Tu C-terminal domain: EF1a, C5167_040541, C5167_020972, C5167_020423, C5167_012867, C5167_012866, C5167_012265, C5167_012969, C5167_013414, C5167_014441, C5167_014474, C5167_006611, C5167_022418, C5167_024409, C5167_009220, C5167_032204, C5167_035664, C5167_048842, C5167_048853, C5167_048845, C5167_049839, C5167_051045, C5167_000847, C5167_001333, C5167_001011, C5167_001916, C5167_003515, C5167_044459, C5167_043712, C5167_043714, C5167_043706, C5167_043713, C5167_045622, C5167_045157, C5167_045988
Alpha-L-arabinofuranosidase B, arabinose-binding domain superfamily, and Peptidase A22B, signal peptide peptidase: C5167_004366, C5167_048028, C5167_001550, C5167_043149, C5167_045893
Pyrimidine salvage, and tRNA threonylcarbamoyladenosine metabolic process: MLO, MLO-2, MLO-7, C5167_019543, C5167_018469, C5167_018853, C5167_020728, C5167_019986, C5167_011868, MLO-8, MLO-9, C5167_014725, C5167_014609, C5167_004569, C5167_006068, GCP1, C5167_006633, C5167_006777, C5167_007198, C5167_021752, C5167_022376, C5167_022327, C5167_023406, C5167_008161, C5167_008424, MLO-12, MLO-13, C5167_010378, C5167_031529, C5167_011104, C5167_032398, MLO-14, MLO-16, C5167_033635, MLO-17, C5167_033751, C5167_033553, C5167_034191, C5167_034742, C5167_049089, C5167_049088, MLO-18, C5167_049288, C5167_049627, C5167_050647, C5167_001210, C5167_000507, C5167_001677, C5167_000508, C5167_001071, C5167_001053, C5167_042470, C5167_003455, C5167_043427, C5167_044177, C5167_046058, MLO-21, C5167_045845, MLO-22
Pyrimidine salvage, and tRNA threonylcarbamoyladenosine metabolic process: MLO, C5167_019543, C5167_018853, C5167_020728, C5167_011868, MLO-8, C5167_014725, C5167_014609, C5167_004569, C5167_006068, GCP1, C5167_006633, C5167_006777, C5167_007198, C5167_021752, C5167_022376, C5167_022327, C5167_023406, C5167_008161, C5167_008424, MLO-12, C5167_011104, C5167_032398, MLO-14, MLO-16, C5167_033635, MLO-17, C5167_033751, C5167_033553, C5167_034191, C5167_034742, C5167_049089, C5167_049088, MLO-18, C5167_049288, C5167_049627, C5167_050647, C5167_001210, C5167_000507, C5167_001677, C5167_000508, C5167_001053, C5167_042470, C5167_003455, C5167_043427, C5167_046058, MLO-21, C5167_045845, MLO-22
Mlo family, and tRNA threonylcarbamoyladenosine metabolic process: MLO, C5167_019543, C5167_018853, C5167_020728, C5167_011868, MLO-8, C5167_014725, C5167_014609, C5167_004569, GCP1, C5167_006633, C5167_007198, C5167_021752, C5167_022376, MLO-12, C5167_011104, MLO-14, MLO-16, C5167_033635, MLO-17, C5167_033553, MLO-18, C5167_000507, C5167_001677, C5167_000508, C5167_001053, C5167_042470, C5167_003455, C5167_043427, C5167_046058, MLO-21, C5167_045845, MLO-22
tRNA threonylcarbamoyladenosine metabolic process, and Mlo family: C5167_019543, C5167_018853, C5167_020728, MLO-8, C5167_014725, C5167_014609, C5167_004569, GCP1, C5167_006633, C5167_007198, C5167_021752, C5167_022376, MLO-12, C5167_011104, MLO-16, C5167_033635, C5167_033553, MLO-18, C5167_000507, C5167_001677, C5167_001053, C5167_042470, C5167_003455, C5167_043427, C5167_046058, MLO-21, C5167_045845, MLO-22
Mixed, incl. tRNA threonylcarbamoyladenosine metabolic process, and Telomere recombination: C5167_019543, C5167_018853, C5167_020728, MLO-8, C5167_014609, C5167_004569, GCP1, C5167_006633, C5167_007198, C5167_021752, C5167_022376, MLO-12, MLO-16, C5167_033553, C5167_000507, C5167_001677, C5167_001053, C5167_042470, C5167_003455, C5167_043427, C5167_046058, MLO-21, C5167_045845
tRNA threonylcarbamoyladenosine metabolic process, and Telomere recombination: C5167_019543, C5167_018853, C5167_020728, C5167_014609, C5167_004569, GCP1, C5167_006633, C5167_007198, C5167_021752, C5167_022376, C5167_033553, C5167_001677, C5167_001053, C5167_042470, C5167_003455, C5167_043427, C5167_046058, C5167_045845
EKC/KEOPS complex, and Telomere recombination: C5167_019543, C5167_018853, C5167_020728, C5167_014609, C5167_004569, GCP1, C5167_021752, C5167_033553, C5167_042470, C5167_043427
EKC/KEOPS complex: C5167_019543, C5167_020728, C5167_014609, C5167_004569, GCP1
Eukaryotic Translation Elongation, and Elongation factor Tu C-terminal domain: EF1a, C5167_040541, C5167_020972, C5167_020423, C5167_012867, C5167_012866, C5167_012969, C5167_013414, C5167_006611, C5167_022418, C5167_024409, C5167_009220, C5167_032204, C5167_035664, C5167_048842, C5167_048853, C5167_048845, C5167_049839, C5167_051045, C5167_000847, C5167_001333, C5167_001011, C5167_001916, C5167_003515, C5167_044459, C5167_043712, C5167_043706, C5167_043713, C5167_045622, C5167_045988
Telomere recombination, and Plastid-lipid-associated protein: C5167_006633, C5167_022376, C5167_001677, C5167_003455, C5167_046058, C5167_045845
Haloacid dehalogenase-like hydrolase, and 2-amino-3-carboxymuconate-6-semialdehyde decarboxylase: C5167_006068, C5167_006777, C5167_022327, C5167_023406, C5167_008161, C5167_008424, C5167_032398, C5167_033751, C5167_034191, C5167_034742, C5167_049089, C5167_049088, C5167_049288, C5167_049627, C5167_050647, C5167_001210
Haloacid dehalogenase-like hydrolase, and 2-amino-3-carboxymuconate-6-semialdehyde decarboxylase: C5167_006068, C5167_006777, C5167_022327, C5167_023406, C5167_008161, C5167_032398, C5167_034191, C5167_049089, C5167_049088, C5167_049627, C5167_050647
Mixed, incl. Protein CbbY-like, and 2-amino-3-carboxymuconate-6-semialdehyde decarboxylase: C5167_006068, C5167_006777, C5167_023406, C5167_034191, C5167_049088, C5167_049627
Eukaryotic Translation Elongation, and Translationally controlled tumour protein: EF1a, C5167_040541, C5167_020972, C5167_020423, C5167_012867, C5167_012866, C5167_012969, C5167_013414, C5167_006611, C5167_022418, C5167_024409, C5167_009220, C5167_032204, C5167_048842, C5167_048853, C5167_048845, C5167_049839, C5167_051045, C5167_001333, C5167_001011, C5167_001916, C5167_003515, C5167_044459, C5167_045622, C5167_045988
Tetraspani, plant, and Calmodulin-binding: MLO-2, MLO-7, C5167_018469, C5167_019986, MLO-9, MLO-13, C5167_031529, C5167_044177
Eukaryotic Translation Elongation: EF1a, C5167_040541, C5167_020972, C5167_012867, C5167_012866, C5167_012969, C5167_013414, C5167_006611, C5167_022418, C5167_024409, C5167_009220, C5167_032204, C5167_048842, C5167_048853, C5167_048845, C5167_049839, C5167_001333, C5167_001916, C5167_003515, C5167_045988
Mixed, incl. Calmodulin binding protein, central domain, and Anther dehiscence: C5167_039621, C5167_021262, C5167_015830, C5167_023619, C5167_009210, C5167_009750, C5167_032765, C5167_032777, C5167_049280, C5167_002286
Mixed, incl. Calmodulin binding protein, central domain, and Yippee family: C5167_039621, C5167_015830, C5167_023619, C5167_009210, C5167_032765
Elongation factor 1B gamma, C-terminal, and EF-1 guanine nucleotide exchange domain: C5167_020972, C5167_012866, C5167_012969, C5167_013414, C5167_006611, C5167_024409, C5167_032204, C5167_048853, C5167_048845, C5167_049839, C5167_001333, C5167_003515, C5167_045988
Elongation factor 1B gamma, C-terminal, and EF-1 guanine nucleotide exchange domain: C5167_013414, C5167_032204, C5167_048853, C5167_048845, C5167_001333, C5167_045988
Mixed, incl. Signal peptide processing, and TatD related DNase: C5167_037782, C5167_038223, C5167_038325, CYN, C5167_017421, C5167_020607, C5167_020447, C5167_020689, C5167_012615, C5167_013128, C5167_014519, C5167_014238, C5167_014318, C5167_015395, C5167_004577, C5167_006610, C5167_006052, C5167_006689, C5167_022430, C5167_023791, C5167_024361, C5167_024013, C5167_008724, C5167_010846, C5167_011350, C5167_032529, C5167_032719, C5167_033140, C5167_034160, C5167_034148, C5167_049532, C5167_050157, C5167_051010, C5167_002086, C5167_000761, C5167_001385, C5167_001138, C5167_001611, C5167_003146, C5167_002065, C5167_043695, C5167_045459, C5167_045470, C5167_045863, C5167_046662, C5167_047607
Signal peptide processing, and TatD related DNase: C5167_038223, C5167_038325, CYN, C5167_017421, C5167_020607, C5167_020447, C5167_012615, C5167_014519, C5167_014238, C5167_014318, C5167_015395, C5167_004577, C5167_006610, C5167_006052, C5167_022430, C5167_023791, C5167_024013, C5167_008724, C5167_010846, C5167_032529, C5167_032719, C5167_033140, C5167_034160, C5167_034148, C5167_049532, C5167_050157, C5167_051010, C5167_002086, C5167_000761, C5167_001385, C5167_001138, C5167_001611, C5167_003146, C5167_002065, C5167_043695, C5167_045459, C5167_045470, C5167_045863, C5167_046662, C5167_047607
